One subsystem of Aliivibrio_sp__A20_bc64__testmultiplegenomes_RAST_fbamodel_SEED_model (TheMEMOLab/SalmonMicrobialGenomeAtlas_SMGA), a genome-scale metabolic model of Aliivibrio sp.: 9 reactions and 7 genes.
The model file names no subsystems; reactions are grouped by the subsystem or pathway that their identifiers have in BiGG, VMH, KEGG or MetaCyc, so a group may be only a fragment of its pathway.

reaction | equation | compartment | EC | gene rule | PMID
5-methyltetrahydrofolate:NADP+ oxidoreductase | NADP + 5-Methyltetrahydrofolate <=> NADPH + H+ + 5-10-Methylenetetrahydrofolate | cytosol_0 | 1.5.1.20 | Aliivibrio_sp._A20_bc64__testmultiplegenomes.RAST.CDS.989 | -
5,10-methylenetetrahydrofolate:NADP+ oxidoreductase | NADP + 5-10-Methylenetetrahydrofolate <=> NADPH + 5-10-Methenyltetrahydrofolate | cytosol_0 | 1.5.1.5 | Aliivibrio_sp._A20_bc64__testmultiplegenomes.RAST.CDS.1532 | -
5,10-Methenyltetrahydrofolate 5-hydrolase(decyclizing) | H2O + 5-10-Methenyltetrahydrofolate <=> H+ + 10-Formyltetrahydrofolate | cytosol_0 | 3.5.4.9 | Aliivibrio_sp._A20_bc64__testmultiplegenomes.RAST.CDS.1532 | -
rxn03005 | 2 H+ + Tetrahydrofolate + N-Formyl-GAR <=> H2O + 5-10-Methenyltetrahydrofolate + GAR | cytosol_0 | 2.1.2.2 | Aliivibrio_sp._A20_bc64__testmultiplegenomes.RAST.CDS.1357 | -
S Aminomethyldihydrolipoylprotein 6S tetrahydrofolate aminomethyltransferase ammonia forming | H2O + 5-10-Methenyltetrahydrofolate <=> H+ + 5-Formyltetrahydrofolate | cytosol_0 | 2.1.2.10 | Aliivibrio_sp._A20_bc64__testmultiplegenomes.RAST.CDS.23 | -
5-Formyltetrahydrofolate cyclo-ligase (ADP-forming) | ATP + 5-Formyltetrahydrofolate => ADP + Phosphate + 5-10-Methenyltetrahydrofolate | cytosol_0 | 6.3.3.2 | Aliivibrio_sp._A20_bc64__testmultiplegenomes.RAST.CDS.1217 | -
Formate:tetrahydrofolate ligase (ADP-forming) | ATP + Formate + Tetrahydrofolate => ADP + Phosphate + 10-Formyltetrahydrofolate | cytosol_0 | 6.3.4.3 | Aliivibrio_sp._A20_bc64__testmultiplegenomes.RAST.CDS.1504 | -
5,6,7,8-Tetrahydrofolate:NADP+ oxidoreductase | NADP + Tetrahydrofolate <=> NADPH + H+ + Dihydrofolate | cytosol_0 | 1.5.1.3 | Aliivibrio_sp._A20_bc64__testmultiplegenomes.RAST.CDS.455 | -
Dihydrofolate:NADP+ oxidoreductase | NADP + Dihydrofolate <=> NADPH + H+ + Folate | cytosol_0 | 1.5.1.3 | Aliivibrio_sp._A20_bc64__testmultiplegenomes.RAST.CDS.455 | -

Subsystem: One carbon pool by folate